Lipoic acid metabolism - Duganella zoogloeoides
KEGG pathway dzo00785
Organism: Duganella zoogloeoides (Prokaryotes > Bacteria > Betaproteobacteria > Duganella)
The steps and any description are KEGG's general ones. This genome's genes are matched to them by orthology.
Class: Metabolism > Metabolism of cofactors and vitamins

[Pyruvate oxidation, pyruvate => acetyl-CoA (module M00307, complete in this genome)]
1) Pyruvate + Thiamin diphosphate => 2-(alpha-Hydroxyethyl)thiamine diphosphate. Pyruvate + Thiamin diphosphate <=> 2-(alpha-Hydroxyethyl)thiamine diphosphate + CO2 (R00014, EC 1.2.4.1). Catalysed by pyruvate dehydrogenase E1 component: aceE (SR858_04350).
2) 2-(alpha-Hydroxyethyl)thiamine diphosphate + Enzyme N6-(lipoyl)lysine <=> [Dihydrolipoyllysine-residue acetyltransferase] S-acetyldihydrolipoyllysine + Thiamin diphosphate (R03270, EC 1.2.4.1). Catalysed by pyruvate dehydrogenase E1 component: aceE.
3) [Dihydrolipoyllysine-residue acetyltransferase] S-acetyldihydrolipoyllysine => Acetyl-CoA + Enzyme N6-(dihydrolipoyl)lysine. Acetyl-CoA + Enzyme N6-(dihydrolipoyl)lysine <=> CoA + [Dihydrolipoyllysine-residue acetyltransferase] S-acetyldihydrolipoyllysine (R02569, EC 2.3.1.12). Catalysed by pyruvate dehydrogenase E2 component (dihydrolipoyllysine-residue acetyltransferase): aceF (SR858_04355).
* Alternative to steps 1-3: Pyruvate => Acetyl-CoA. Pyruvate + CoA + NAD+ <=> Acetyl-CoA + CO2 + NADH + H+ (R00209, EC 1.2.1.104). Catalysed by pyruvate dehydrogenase E1 component: aceE; dihydrolipoyl dehydrogenase: lpdA (SR858_04360), lpdA (SR858_18515), SR858_27010; pyruvate dehydrogenase E2 component (dihydrolipoyllysine-residue acetyltransferase): aceF.
4) Enzyme N6-(dihydrolipoyl)lysine <=> Enzyme N6-(lipoyl)lysine. Enzyme N6-(dihydrolipoyl)lysine + NAD+ <=> Enzyme N6-(lipoyl)lysine + NADH + H+ (R07618, EC 1.8.1.4). Catalysed by dihydrolipoyl dehydrogenase: lpdA, SR858_27010.

[Lipoic acid biosynthesis, plants and bacteria, octanoyl-ACP => dihydrolipoyl-E2/H (module M00881, complete in this genome)]
1) Octanoyl-[acp] => [Lipoyl-carrier protein E2]-N6-octanoyl-L-lysine. Octanoyl-[acp] + Lipoyl-carrier protein E2 <=> [Lipoyl-carrier protein E2]-N6-octanoyl-L-lysine + Acyl-carrier protein (R12427, EC 2.3.1.181). Catalysed by lipoyl(octanoyl) transferase: lipB (SR858_26590).
2) [Lipoyl-carrier protein E2]-N6-octanoyl-L-lysine => Enzyme N6-(dihydrolipoyl)lysine. [Lipoyl-carrier protein E2]-N6-octanoyl-L-lysine + [Fe-S] cluster scaffold protein carrying a [4Fe-4S]2+ cluster + 2 S-Adenosyl-L-methionine + 2 Reduced [2Fe-2S] ferredoxin + 8 H+ <=> Enzyme N6-(dihydrolipoyl)lysine + [Fe-S] cluster scaffold protein + 2 Hydrogen sulfide + 4 Fe2+ + 2 L-Methionine + 2 5'-Deoxyadenosine + 2 Oxidized [2Fe-2S] ferredoxin (R12423, EC 2.8.1.8). Catalysed by lipoyl synthase: lipA (SR858_26595).
3) From the substrate of step 1: Octanoyl-[acp] => [Glycine cleavage system H]-N6-octanoyl-L-lysine. Octanoyl-[acp] + Glycine cleavage system H <=> [Glycine cleavage system H]-N6-octanoyl-L-lysine + Acyl-carrier protein (R12428, EC 2.3.1.181). Catalysed by lipoyl(octanoyl) transferase: lipB.
4) [Glycine cleavage system H]-N6-octanoyl-L-lysine => Dihydrolipoylprotein. [Glycine cleavage system H]-N6-octanoyl-L-lysine + [Fe-S] cluster scaffold protein carrying a [4Fe-4S]2+ cluster + 2 S-Adenosyl-L-methionine + 2 Reduced [2Fe-2S] ferredoxin + 8 H+ <=> Dihydrolipoylprotein + [Fe-S] cluster scaffold protein + 2 Hydrogen sulfide + 4 Fe2+ + 2 L-Methionine + 2 5'-Deoxyadenosine + 2 Oxidized [2Fe-2S] ferredoxin (R12424, EC 2.8.1.8). Catalysed by lipoyl synthase: lipA.

[Glycine cleavage system (module M00621, complete in this genome)]
1) Glycine + Lipoylprotein <=> [Protein]-S8-aminomethyldihydrolipoyllysine + CO2 (R03425, EC 1.4.4.2). Catalysed by glycine cleavage system P protein (glycine dehydrogenase): gcvP (SR858_14615).
2) [Protein]-S8-aminomethyldihydrolipoyllysine + Tetrahydrofolate <=> Dihydrolipoylprotein + 5,10-Methylenetetrahydrofolate + Ammonia (R04125, EC 2.1.2.10). Catalysed by glycine cleavage system T protein (aminomethyltransferase): gcvT (SR858_14605).
3) Dihydrolipoylprotein <=> Lipoylprotein. Dihydrolipoylprotein + NAD+ <=> Lipoylprotein + NADH + H+ (R03815, EC 1.8.1.4). Catalysed by dihydrolipoyl dehydrogenase: lpdA, SR858_27010.
4) From the substrate of step 2: Glycine + Tetrahydrofolate => Ammonia + 5,10-Methylenetetrahydrofolate. Glycine + Tetrahydrofolate + NAD+ <=> 5,10-Methylenetetrahydrofolate + Ammonia + CO2 + NADH + H+ (R01221, EC 1.4.1.27). Catalysed by glycine cleavage system P protein (glycine dehydrogenase): gcvP; dihydrolipoyl dehydrogenase: lpdA, SR858_27010; glycine cleavage system T protein (aminomethyltransferase): gcvT; glycine cleavage system H protein: gcvH (SR858_14610).

[Further reactions]
* 2-Oxoglutarate + Thiamin diphosphate => 3-Carboxy-1-hydroxypropyl-ThPP. 2-Oxoglutarate + Thiamin diphosphate <=> 3-Carboxy-1-hydroxypropyl-ThPP + CO2 (R00621, EC 1.2.4.2). Catalysed by 2-oxoglutarate dehydrogenase E1 component: SR858_18530.
* 3-Carboxy-1-hydroxypropyl-ThPP + Enzyme N6-(lipoyl)lysine <=> [Dihydrolipoyllysine-residue succinyltransferase] S-succinyldihydrolipoyllysine + Thiamin diphosphate (R03316, EC 1.2.4.2). Catalysed by 2-oxoglutarate dehydrogenase E1 component: SR858_18530.
* [Dihydrolipoyllysine-residue succinyltransferase] S-glutaryldihydrolipoyllysine => Enzyme N6-(dihydrolipoyl)lysine + Glutaryl-CoA. Glutaryl-CoA + Enzyme N6-(dihydrolipoyl)lysine <=> CoA + [Dihydrolipoyllysine-residue succinyltransferase] S-glutaryldihydrolipoyllysine (R02571, EC 2.3.1.61). Catalysed by 2-oxoglutarate dehydrogenase E2 component (dihydrolipoamide succinyltransferase): odhB (SR858_18525).
* [Dihydrolipoyllysine-residue succinyltransferase] S-succinyldihydrolipoyllysine => Succinyl-CoA + Enzyme N6-(dihydrolipoyl)lysine. Succinyl-CoA + Enzyme N6-(dihydrolipoyl)lysine <=> CoA + [Dihydrolipoyllysine-residue succinyltransferase] S-succinyldihydrolipoyllysine (R02570, EC 2.3.1.61). Catalysed by 2-oxoglutarate dehydrogenase E2 component (dihydrolipoamide succinyltransferase): odhB.

[Modules complete in this genome]
* Glycine cleavage system (M00621)
* Pyruvate oxidation, pyruvate => acetyl-CoA (M00307)
* Lipoic acid biosynthesis, plants and bacteria, octanoyl-ACP => dihydrolipoyl-E2/H (M00881)
